Target: Galnt6
Organism: Mus musculus (translated from human by orthology)
Identifier: Q8C7U7
Protein name: Polypeptide N-acetylgalactosaminyltransferase 6

Regulation collected from pathway and interaction resources:
1. Ar (Androgen receptor) regulates transcription of Galnt6 [HTRIdb; PMID 20610535]
2. Ctcf (Transcriptional repressor CTCF) induces transcription of Galnt6 [DoRothEA-A, ORegAnno, PAZAR, DoRothEA confidence A; PMID 22951020]
3. E2f4 (Transcription factor E2F4) regulates transcription of Galnt6 [HTRIdb; PMID 17531812]